Pathway: Chloroalkane and chloroalkene degradation - Methylomonas stagni
KEGG pathway msta00625
Organism: Methylomonas stagni (Prokaryotes > Bacteria > other Gammaproteobacteria > Methylomonas)
Derived from the reference map by orthology, which does not show that the pathway is active here.
Only part of this genome's gene assignments is listed here.
Class: Metabolism > Xenobiotics biodegradation and metabolism

Reactions:
Acetylene => Ethylene. Acetylene + Reduced ferredoxin + 2 H+ + ATP + H2O <=> Ethylene + Oxidized ferredoxin + ADP + Orthophosphate (R05496, EC 1.18.6.1). Catalysed by nitrogenase molybdenum-iron protein alpha chain: nifD (ACP4CD_12685); nitrogenase iron protein NifH: nifH (ACP4CD_12690).
